Organism: Lonicera japonica
Source: MapMan bin assignment (PLAZA 5.0)

Core module (11):
Lj1A187G25 Lj3C711T10 Lj1C682G4 Lj1A897G41 Lj3A773G17 Lj7A690T49 Lj4A622G16 Lj2A1174G27 Lj2C182G1 Lj4A622G15 Lj8A218G25

CAK kinase module (2):
Lj5A154G73, Lj9A721G60

MapMan bin: RNA biosynthesis > RNA polymerase II-dependent transcription > transcription initiation > TFIIh basal transcription factor complex
Identifier: 15.3.3.5
Parent bin: RNA biosynthesis > RNA polymerase II-dependent transcription > transcription initiation
Child terms with annotated genes: RNA biosynthesis > RNA polymerase II-dependent transcription > transcription initiation > TFIIh basal transcription factor complex > core module (11); RNA biosynthesis > RNA polymerase II-dependent transcription > transcription initiation > TFIIh basal transcription factor complex > CAK kinase module (2)
